Pathway: Mismatch repair - Tessaracoccus defluvii
KEGG pathway tdf03430
Organism: Tessaracoccus defluvii (Prokaryotes > Bacteria > Actinomycetota > Tessaracoccus)
Projected from a reference pathway through KEGG orthologs, so not all of it need apply to this organism.
Class: Genetic Information Processing > Replication and repair

[Genes]
  H9L22_04230: UvrD-helicase domain-containing protein [K03657; EC 5.6.2.4]
  H9L22_05965: ATP-dependent helicase [K03657; EC 5.6.2.4]
  pcrA (H9L22_08890): DNA helicase PcrA [K03657; EC 5.6.2.4]
  H9L22_09040: ATP-dependent helicase [K03657; EC 5.6.2.4]
  H9L22_09880: exodeoxyribonuclease VII large subunit [K03601; EC 3.1.11.6]
  H9L22_09885: exodeoxyribonuclease VII small subunit [K03602; EC 3.1.11.6]
  H9L22_13120: single-stranded DNA-binding protein [K03111]
  dnaE (H9L22_04875): DNA polymerase III subunit alpha [K02337; EC 2.7.7.7]
  dnaN (H9L22_14460): DNA polymerase III subunit beta [K02338; EC 2.7.7.7]
  H9L22_17585: DNA polymerase III subunit gamma and tau [K02343; EC 2.7.7.7]
  holA (H9L22_02975): DNA polymerase III subunit delta [K02340; EC 2.7.7.7]
  H9L22_17775: DNA polymerase III subunit delta' [K02341; EC 2.7.7.7]
  H9L22_01780: 3'-5' exonuclease [K02342; EC 2.7.7.7]
  ligA (H9L22_07990): NAD-dependent DNA ligase LigA [K01972; EC 6.5.1.2]
